Pentose and glucuronate interconversions - Luteolibacter luteus
KEGG pathway luo00040
Organism: Luteolibacter luteus (Prokaryotes > Bacteria > Verrucomicrobiota > Luteolibacter)
Genes are placed on KEGG's reference pathway by orthology. The organism may not use every step.
Class: Metabolism > Carbohydrate metabolism

Galacturonate degradation, bacteria, galacturonate => pyruvate + glyceraldehyde-3P (module M00631, complete in this genome):
(1) D-Galacturonate <=> D-Tagaturonate (R01983, EC 5.3.1.12). Catalysed by glucuronate isomerase: uxaC (HHL09_01370).
(2) D-Tagaturonate => D-Altronate. D-Altronate + NAD+ <=> D-Tagaturonate + NADH + H+ (R02555, EC 1.1.1.58). Catalysed by tagaturonate reductase: HHL09_13875.
(3) D-Altronate => 2-Dehydro-3-deoxy-D-gluconate. D-Altronate <=> 2-Dehydro-3-deoxy-D-gluconate + H2O (R01540, EC 4.2.1.7). Catalysed by altronate hydrolase: HHL09_13870.
(4) 2-Dehydro-3-deoxy-D-gluconate <=> 2-Dehydro-3-deoxy-6-phospho-D-gluconate. ATP + 2-Dehydro-3-deoxy-D-gluconate <=> ADP + 2-Dehydro-3-deoxy-6-phospho-D-gluconate (R01541, EC 2.7.1.45). Catalysed by 2-dehydro-3-deoxygluconokinase: HHL09_15945.
(5) 2-Dehydro-3-deoxy-6-phospho-D-gluconate <=> Pyruvate + D-Glyceraldehyde 3-phosphate. 2-Dehydro-3-deoxy-6-phospho-D-gluconate <=> D-Glyceraldehyde 3-phosphate + Pyruvate (R05605, EC 4.1.2.14). Catalysed by 2-dehydro-3-deoxyphosphogluconate aldolase / (4S)-4-hydroxy-2-oxoglutarate aldolase: eda (HHL09_15245).

Further reactions:
- UDP-glucose <=> UDP-glucuronate. UDP-glucose + H2O + 2 NAD+ <=> UDP-glucuronate + 2 NADH + 2 H+ (R00286, EC 1.1.1.22). Catalysed by UDPglucose 6-dehydrogenase: HHL09_20835.
- D-Glucuronate <=> L-Gulonate. L-Gulonate + NADP+ <=> D-Glucuronate + NADPH + H+ (R01481, EC 1.1.1.2). Catalysed by alcohol dehydrogenase (NADP+): HHL09_06615.
- D-Xylulose <=> D-Xylulose 5-phosphate. ATP + D-Xylulose <=> ADP + D-Xylulose 5-phosphate (R01639, EC 2.7.1.17). Catalysed by xylulokinase: HHL09_07555, HHL09_15755.
- D-Glucose 1-phosphate => UDP-glucose. UTP + D-Glucose 1-phosphate <=> Diphosphate + UDP-glucose (R00289, EC 2.7.7.9). Catalysed by UTP--glucose-1-phosphate uridylyltransferase: HHL09_20545.
- D-Glucuronate <=> D-Fructuronate (R01482, EC 5.3.1.12). Catalysed by glucuronate isomerase: uxaC.
- L-Xylulose <=> L-Xylulose 1-phosphate. ATP + L-Xylulose <=> ADP + L-Xylulose 1-phosphate (R01902, EC 2.7.1.5). Catalysed by rhamnulokinase: HHL09_24155.
- L-Xylulose <=> L-Lyxose (R01906, EC 5.3.1.-). Catalysed by L-rhamnose isomerase / sugar isomerase: HHL09_11440.
- 2,5-Dioxopentanoate => 2-Oxoglutarate. 2,5-Dioxopentanoate + NADP+ + H2O <=> 2-Oxoglutarate + NADPH + H+ (R00264, EC 1.2.1.26). Catalysed by 2,5-dioxopentanoate dehydrogenase: HHL09_21840.
- D-Xylose <=> D-Xylulose (R01432, EC 5.3.1.5). Catalysed by xylose isomerase: HHL09_00635, xylA (HHL09_02905).
- D-Ribulose 5-phosphate <=> D-Xylulose 5-phosphate (R01529, EC 5.1.3.1). Catalysed by ribulose-phosphate 3-epimerase: rpe (HHL09_14810).
- D-Arabinose <=> D-Ribulose (R01577, EC 5.3.1.3). Catalysed by L-fucose/D-arabinose isomerase: HHL09_10545.
- L-Ribulose 5-phosphate <=> L-Xylulose 5-phosphate (R03244, EC 5.1.3.22). Catalysed by L-ribulose-5-phosphate 3-epimerase: HHL09_24475, HHL09_25295.

Modules complete in this genome:
- Galacturonate degradation, bacteria, galacturonate => pyruvate + glyceraldehyde-3P (M00631)
